A KEGG organism pathway
Organism: Endozoicomonas sp. SCSIO W0465 (Prokaryotes > Bacteria > other Gammaproteobacteria > Endozoicomonas)
Genes are placed on KEGG's reference pathway by orthology. The organism may not use every step.

## Reaction sequence 1 (genes listed for only part of it)
1) Tetrahydrofolate <=> 5,10-Methylenetetrahydrofolate. 5,10-Methylenetetrahydrofolate + Glycine + H2O <=> Tetrahydrofolate + L-Serine (R00945, EC 2.1.2.1). Catalysed by glycine hydroxymethyltransferase: MJO57_09710.
2) 5,10-Methylenetetrahydrofolate <=> 5,10-Methenyltetrahydrofolate. 5,10-Methylenetetrahydrofolate + NADP+ <=> 5,10-Methenyltetrahydrofolate + NADPH (R01220, EC 1.5.1.5). Catalysed by methylenetetrahydrofolate dehydrogenase (NADP+) / methenyltetrahydrofolate cyclohydrolase: folD (MJO57_15535).
3) 5,10-Methenyltetrahydrofolate <=> 10-Formyltetrahydrofolate. 5,10-Methenyltetrahydrofolate + H2O <=> 10-Formyltetrahydrofolate + H+ (R01655, EC 3.5.4.9). Catalysed by methylenetetrahydrofolate dehydrogenase (NADP+) / methenyltetrahydrofolate cyclohydrolase: folD.
4) 10-Formyltetrahydrofolate <=> Tetrahydrofolate. Reaction R00943. No gene is listed for this step.

## Reaction sequence 2 (genes listed for only part of it)
1) L-Methionine => S-Adenosyl-L-methionine. Orthophosphate + Diphosphate + S-Adenosyl-L-methionine <=> ATP + L-Methionine + H2O (R00177, EC 2.5.1.6). Catalysed by S-adenosylmethionine synthetase: metK (MJO57_00380).
2) S-Adenosyl-L-methionine => S-Adenosyl-L-homocysteine. S-Adenosyl-L-methionine + DNA cytosine <=> S-Adenosyl-L-homocysteine + 5-Methylcytosine in DNA (R04858, EC 2.1.1.37). Catalysed by DNA (cytosine-5)-methyltransferase 1: MJO57_18210, MJO57_21040, MJO57_21620.
3) S-Adenosyl-L-homocysteine => L-Homocysteine. S-Adenosyl-L-homocysteine + H2O <=> Adenosine + L-Homocysteine (R00192, EC 3.13.2.1). Catalysed by adenosylhomocysteinase: ahcY (MJO57_00395).
4) L-Serine + L-Homocysteine => L-Cystathionine. Reaction R01290. No gene is listed for this step.

## Further reactions
* 5-Methyltetrahydrofolate <=> Tetrahydrofolate. 5-Methyltetrahydrofolate + L-Homocysteine <=> Tetrahydrofolate + L-Methionine (R00946, EC 2.1.1.13). Catalysed by 5-methyltetrahydrofolate--homocysteine methyltransferase: metH (MJO57_14215).
* Tetrahydrofolate <=> 5,10-Methylenetetrahydrofolate. [Protein]-S8-aminomethyldihydrolipoyllysine + Tetrahydrofolate <=> Dihydrolipoylprotein + 5,10-Methylenetetrahydrofolate + Ammonia (R04125, EC 2.1.2.10). Catalysed by glycine cleavage system T protein (aminomethyltransferase): gcvT (MJO57_16775).
* 5,10-Methylenetetrahydrofolate <=> Dihydrofolate. dUMP + 5,10-Methylenetetrahydrofolate <=> Dihydrofolate + dTMP (R02101, EC 2.1.1.45). Catalysed by thymidylate synthase: MJO57_23790.
* Dihydrofolate <=> Tetrahydrofolate. Tetrahydrofolate + NAD+ <=> Dihydrofolate + NADH + H+ (R00936, EC 1.5.1.3). Catalysed by dihydrofolate reductase: MJO57_02160.
* Dihydrofolate <=> Tetrahydrofolate. Tetrahydrofolate + NADP+ <=> Dihydrofolate + NADPH + H+ (R00939, EC 1.5.1.3). Catalysed by dihydrofolate reductase: MJO57_02160.
* 5,10-Methenyltetrahydrofolate => Folinic acid. Folinic acid <=> 5,10-Methenyltetrahydrofolate + H2O (R02300, EC 2.1.2.10). Catalysed by glycine cleavage system T protein (aminomethyltransferase): gcvT.
* Folinic acid => 5,10-Methenyltetrahydrofolate. ATP + Folinic acid + H+ <=> ADP + Orthophosphate + 5,10-Methenyltetrahydrofolate (R02301, EC 6.3.3.2). Catalysed by 5-formyltetrahydrofolate cyclo-ligase: MJO57_08310.
* 5,10-Methenyltetrahydrofolate => Tetrahydrofolate. 5'-Phosphoribosylglycinamide + 5,10-Methenyltetrahydrofolate + H2O <=> 5'-Phosphoribosyl-N-formylglycinamide + Tetrahydrofolate (R04326, EC 2.1.2.2). Catalysed by phosphoribosylglycinamide formyltransferase 1: purN (MJO57_20595).
* 10-Formyltetrahydrofolate => Tetrahydrofolate. 10-Formyltetrahydrofolate + H2O <=> Formate + Tetrahydrofolate (R00944, EC 3.5.1.10). Catalysed by formyltetrahydrofolate deformylase: purU (MJO57_01135).
* 10-Formyltetrahydrofolate <=> Tetrahydrofolate. 10-Formyltetrahydrofolate + 5'-Phosphoribosylglycinamide <=> Tetrahydrofolate + 5'-Phosphoribosyl-N-formylglycinamide (R04325, EC 2.1.2.2). Catalysed by phosphoribosylglycinamide formyltransferase 1: purN.
* 10-Formyltetrahydrofolate <=> Tetrahydrofolate. 10-Formyltetrahydrofolate + 1-(5'-Phosphoribosyl)-5-amino-4-imidazolecarboxamide <=> Tetrahydrofolate + 1-(5'-Phosphoribosyl)-5-formamido-4-imidazolecarboxamide (R04560, EC 2.1.2.3). Catalysed by phosphoribosylaminoimidazolecarboxamide formyltransferase / IMP cyclohydrolase: purH (MJO57_24940).
* Folate => Tetrahydrofolate. Tetrahydrofolate + 2 NAD+ <=> Folate + 2 NADH + 2 H+ (R00937, EC 1.5.1.3). Catalysed by dihydrofolate reductase: MJO57_02160.
* Folate => Tetrahydrofolate. Tetrahydrofolate + 2 NADP+ <=> Folate + 2 NADPH + 2 H+ (R00940, EC 1.5.1.3). Catalysed by dihydrofolate reductase: MJO57_02160.
* Folate <=> Dihydrofolate. Dihydrofolate + NAD+ <=> Folate + NADH + H+ (R02235, EC 1.5.1.3). Catalysed by dihydrofolate reductase: MJO57_02160.
* Folate <=> Dihydrofolate. Dihydrofolate + NADP+ <=> Folate + NADPH + H+ (R02236, EC 1.5.1.3). Catalysed by dihydrofolate reductase: MJO57_02160.

## Other genes on the map
* lpdA (MJO57_20020): dihydrolipoyl dehydrogenase [K00382; EC 1.8.1.4]
* gcvH (MJO57_30540): glycine cleavage system protein GcvH [K02437]

Name of this pathway: One carbon pool by folate - Endozoicomonas sp. SCSIO W0465
KEGG pathway enw00670
Class: Metabolism > Metabolism of cofactors and vitamins
